Selenocompound metabolism - Thalassolituus oleivorans MIL-1
KEGG pathway tol00450
Organism: Thalassolituus oleivorans MIL-1 (Prokaryotes > Bacteria > other Gammaproteobacteria > Thalassolituus)
Projected from a reference pathway through KEGG orthologs, so not all of it need apply to this organism.
Class: Metabolism > Metabolism of other amino acids

Reactions:
* L-Selenocysteine => L-Alanine + Hydrogen selenide. L-Selenocysteine + Reduced acceptor <=> Hydrogen selenide + L-Alanine + Acceptor (R03599, EC 4.4.1.16). Catalysed by cysteine desulfurase / selenocysteine lyase: TOL_2350.
* Hydrogen selenide => Selenophosphoric acid. ATP + Hydrogen selenide + H2O <=> AMP + Selenophosphoric acid + Orthophosphate (R03595, EC 2.7.9.3). Catalysed by selenide, water dikinase: TOL_2221.
* Selenate => Adenylyl selenate. ATP + Selenate <=> Diphosphate + Adenylyl selenate (R04929, EC 2.7.7.4). Catalysed by sulfate adenylyltransferase subunit 1: TOL_1293; sulfate adenylyltransferase subunit 2: TOL_1294, TOL_3714.
* Selenohomocysteine => L-Selenomethionine. Selenohomocysteine + 5-Methyltetrahydropteroyltri-L-glutamate <=> L-Selenomethionine + Tetrahydropteroyltri-L-glutamate (R09365, EC 2.1.1.13, 2.1.1.14). Catalysed by 5-methyltetrahydrofolate--homocysteine methyltransferase: TOL_1830; 5-methyltetrahydropteroyltriglutamate--homocysteine methyltransferase: TOL_1380.
* L-Selenomethionine => Selenomethionyl-tRNA(Met). ATP + L-Selenomethionine + tRNA(Met) <=> AMP + Diphosphate + Selenomethionyl-tRNA(Met) (R04773, EC 6.1.1.10). Catalysed by methionyl-tRNA synthetase: TOL_0971.
* Selenite => Hydrogen selenide. Hydrogen selenide + 3 NADP+ + 3 H2O <=> Selenite + 3 NADPH + 5 H+ (R03596, EC 1.8.1.9). Catalysed by thioredoxin reductase (NADPH): TOL_2613.
* Methylselenic acid => Methaneselenol. 2 NADPH + 2 H+ + Methylselenic acid <=> 2 NADP+ + 2 H2O + Methaneselenol (R09372, EC 1.8.1.9). Catalysed by thioredoxin reductase (NADPH): TOL_2613.
